Gut microbiome atlas model msp_0192: Amino sugar and nucleotide sugar metabolism
Organism: unclassified Oscillospiraceae (metagenomic species pangenome msp_0192)
11 reactions.
The model file names no subsystems; reactions are grouped by the subsystem or pathway that their identifiers have in BiGG, VMH, KEGG or MetaCyc, so a group may be only a fragment of its pathway.

reaction | equation | compartment | EC | gene rule | PMID
Hexosaminidase | H2O + Chitobiose -> 2 N-Acetyl-D-glucosamine | cytosol | 3.2.1.52 | - | -
D-Glucosamine 1-phosphate 1,6-phosphomutase | D-Glucosamine1-phosphate <-> D-Glucosamine phosphate | cytosol | 5.4.2.10, 5.4.2.2 | - | -
D-Glucosamine-6-phosphate ketol-isomerase(deaminating) | H2O + D-Glucosamine phosphate <-> NH3 + D-fructose-6-phosphate | cytosol | 3.5.99.6 | - | -
Acetyl-CoA:D-glucosamine-6-phosphate N-acetyltransferase | Acetyl-CoA + D-Glucosamine phosphate -> CoA + H+ + N-Acetyl-D-glucosamine 6-phosphate | cytosol | 2.3.1.4 | - | -
Acetyl-CoA:D-glucosamine-1-phosphate N-acetyltransferase | Acetyl-CoA + D-Glucosamine1-phosphate -> CoA + H+ + N-Acetyl-D-glucosamine1-phosphate | cytosol | 2.3.1.157, 2.3.1.4 | - | -
UTP:N-acetyl-alpha-D-glucosamine-1-phosphate uridylyltransferase | UTP + N-Acetyl-D-glucosamine1-phosphate <-> PPi + UDP-N-acetylglucosamine | cytosol | 2.7.7.23 | - | -
UDP-N-acetyl-D-glucosamine 2-epimerase | UDP-N-acetylglucosamine <-> UDP-N-acetyl-D-mannosamine | cytosol | 5.1.3.14 | - | -
rxn01953 | H2O + UDP-N-acetyl-D-mannosamine -> UDP + N-Acetyl-D-mannosamine | cytosol | 3.1.4.-, 5.1.3.14 | - | -
Phosphoenolpyruvate:UDP-N-acetyl-D-glucosamine | UDP-N-acetylglucosamine + Phosphoenolpyruvate <-> Phosphate + H+ + UDP-N-acetylglucosamine enolpyruvate | cytosol | 2.5.1.7 | - | -
UDP-N-acetylmuramate:NADP+ oxidoreductase | NADH + H+ + UDP-N-acetylglucosamine enolpyruvate -> NAD + UDP-MurNAc | cytosol | 1.1.1.158 | - | -
UDP-N-acetylmuramate:NADP+ oxidoreductase | NADPH + H+ + UDP-N-acetylglucosamine enolpyruvate -> NADP + UDP-MurNAc | cytosol | 1.1.1.158 | - | -